Alginate biosynthesis in Phaeocystidibacter luteus

Class: Glycan biosynthesis. Proteins placed by automatic annotation (unreviewed entries).

Other members. Genes: F8C67_10595 (A0A6N6REV4), F8C67_10605 (A0A6N6RHA4)
